Phospholipid metabolism in Trichococcus patagoniensis

Class: Lipid metabolism. Proteins placed by automatic annotation (unreviewed entries).

Member: acyl phosphate:glycerol-3-phosphate acyltransferase (EC 2.3.1.275). Genes: plsY (C8U37_10824, A0A2T5IKV9)
  an acyl phosphate + sn-glycerol 3-phosphate = a 1-acyl-sn-glycero-3-phosphate + phosphate [RHEA:34075]
Member: phosphate acyltransferase (EC 2.3.1.274). Genes: plsX (C8U37_12626, A0A2T5IAE9)
  a fatty acyl-[ACP] + phosphate = an acyl phosphate + holo-[ACP] [RHEA:42292]
